Riboflavin/FAD biosynthesis in Hwangdonia SCSIO 19198

Genome GCF_032814565.1 (Bacteroidota); 8 of 12 orthologous groups present.

- ribA, GTP cyclohydrolase II (COG0807; EC 3.5.4.25): RNZ46_RS00565 (WP_316985010.1, 381 aa)
- ArfB, 2-amino-5-formylamino-6-ribosylaminopyrimidin-4-one 5'-monophosphate deformylase (COG1402; EC 3.5.1.102): RNZ46_RS12505 (WP_316982501.1, 257 aa)
- RibD1, Diaminohydroxyphosphoribosylaminopyrimidine deaminase (COG0117; EC 3.5.4.26): RNZ46_RS16880 (WP_316983344.1, 350 aa)
- RibD2, 5-amino-6-(5-phosphoribosylamino)uracil reductase (COG1985; EC 1.1.1.193): RNZ46_RS16880 (WP_316983344.1, 350 aa)
- RibB, 3,4-dihydroxy-2-butanone 4-phosphate synthase (COG0108; EC 4.1.99.12): RNZ46_RS00565 (WP_316985010.1, 381 aa)
- RibE, 6,7-dimethyl-8-ribityllumazine synthase (COG0054; EC 2.5.1.78): RNZ46_RS12015 (WP_316982440.1, 161 aa)
- RibC, Riboflavin synthase (COG0307; EC 2.5.1.9): RNZ46_RS06840 (WP_316984633.1, 198 aa)
- RibF1, FAD synthase (COG0196; EC 2.7.7.2): RNZ46_RS07470 (WP_316984755.1, 312 aa)
Not found in this genome: gch3 (COG2429), RibCA (COG1731), RifK (COG1339), RibL (COG0615)
